D-alanine biosynthesis in Ottowia beijingensis

Class: Amino-acid biosynthesis. Proteins placed by automatic annotation (unreviewed entries).

Sub-pathway: D-alanine from L-alanine
Step 1 of 1: alanine racemase (EC 5.1.1.1). Genes: alr (H0I39_10915, A0A853IPG4)
  L-alanine = D-alanine [RHEA:20249]
